# Ether lipid metabolism - Cyphomyrmex costatus
KEGG pathway ccoa00565
Organism: Cyphomyrmex costatus (Eukaryotes > Animals > Insects > Hymenoptera)
Derived from the reference map by orthology, which does not show that the pathway is active here.
Only part of this genome's gene assignments is listed here.
Class: Metabolism > Lipid metabolism

Reactions:
- 1-(1-Alkenyl)-sn-glycero-3-phosphocholine => sn-Glycero-3-phosphocholine. 1-(1-Alkenyl)-sn-glycero-3-phosphocholine + H2O <=> Aldehyde + sn-Glycero-3-phosphocholine (R02745, EC 3.3.2.2). Catalysed by alkenylglycerophosphocholine hydrolase: 108772586.
- sn-Glycero-3-phosphoethanolamine => 1-(1-Alkenyl)-sn-glycero-3-phosphoethanolamine. 1-(1-Alkenyl)-sn-glycero-3-phosphoethanolamine + H2O <=> Aldehyde + sn-Glycero-3-phosphoethanolamine (R03415, EC 3.3.2.2). Catalysed by alkenylglycerophosphocholine hydrolase: 108772586.
- O-1-Alk-1-enyl-2-acyl-sn-glycero-3-phosphoethanolamine => 1-(1-Alkenyl)-sn-glycero-3-phosphoethanolamine. O-1-Alk-1-enyl-2-acyl-sn-glycero-3-phosphoethanolamine + H2O <=> 1-(1-Alkenyl)-sn-glycero-3-phosphoethanolamine + Carboxylate (R07379, EC 3.1.1.4). Catalysed by secretory phospholipase A2: 108775483; phospholipase B1, membrane-associated: 108776053; calcium-independent phospholipase A2: iPLA2-VIA (108780769).
- 1-(1-Alkenyl)-sn-glycero-3-phosphoethanolamine => 1-(1-Alkenyl)-sn-glycero-3-phosphate. 1-(1-Alkenyl)-sn-glycero-3-phosphoethanolamine + H2O <=> 1-(1-Alkenyl)-sn-glycero-3-phosphate + Ethanolamine (R07388, EC 3.1.4.39). Catalysed by lysophospholipase D: 108782119.
- O-1-Alk-1-enyl-2-acyl-sn-glycero-3-phosphoethanolamine <=> 1-Alkenyl-2-acylglycerol. O-1-Alk-1-enyl-2-acyl-sn-glycero-3-phosphoethanolamine + CMP <=> 1-Alkenyl-2-acylglycerol + CDP-ethanolamine (R07384, EC 2.7.8.1). Catalysed by ethanolaminephosphotransferase: 108777854; choline/ethanolamine phosphotransferase: bbc (108783477).
- O-1-Alk-1-enyl-2-acyl-sn-glycero-3-phosphoethanolamine => 2-Acyl-1-(1-alkenyl)-sn-glycero-3-phosphate. O-1-Alk-1-enyl-2-acyl-sn-glycero-3-phosphoethanolamine + H2O <=> 2-Acyl-1-(1-alkenyl)-sn-glycero-3-phosphate + Ethanolamine (R07385, EC 3.1.4.4). Catalysed by phospholipase D1/2: Pld (108781518); phospholipase D3/4: 108781314.
- 1-Alkyl-2-acetyl-sn-glycerol => 2-Acetyl-1-alkyl-sn-glycero-3-phosphocholine. CDP-choline + 1-Alkyl-2-acetyl-sn-glycerol <=> CMP + 2-Acetyl-1-alkyl-sn-glycero-3-phosphocholine (R04321, EC 2.7.8.2). Catalysed by choline/ethanolamine phosphotransferase: bbc.
- 2-Acetyl-1-alkyl-sn-glycero-3-phosphocholine => 1-Organyl-2-lyso-sn-glycero-3-phosphocholine. 2-Acetyl-1-alkyl-sn-glycero-3-phosphocholine + H2O <=> 1-Organyl-2-lyso-sn-glycero-3-phosphocholine + Acetate (R04452, EC 3.1.1.47). Catalysed by platelet-activating factor acetylhydrolase IB subunit alpha: Lis-1 (108776566).
- 1-Organyl-2-lyso-sn-glycero-3-phosphocholine => 2-Acetyl-1-alkyl-sn-glycero-3-phosphocholine. Acetyl-CoA + 1-Organyl-2-lyso-sn-glycero-3-phosphocholine <=> CoA + 2-Acetyl-1-alkyl-sn-glycero-3-phosphocholine (R03437, EC 2.3.1.67). Catalysed by lysophosphatidylcholine acyltransferase / lyso-PAF acetyltransferase: LPCAT (108777912).
- 1-Organyl-2-lyso-sn-glycero-3-phosphocholine => 1-Radyl-2-acyl-sn-glycero-3-phosphocholine. Acyl-CoA + 1-Organyl-2-lyso-sn-glycero-3-phosphocholine <=> CoA + 1-Radyl-2-acyl-sn-glycero-3-phosphocholine (R03438, EC 2.3.1.23). Catalysed by lysophosphatidylcholine acyltransferase / lyso-PAF acetyltransferase: LPCAT.
- 1-Radyl-2-acyl-sn-glycero-3-phosphocholine => 1-Organyl-2-lyso-sn-glycero-3-phosphocholine. 1-Radyl-2-acyl-sn-glycero-3-phosphocholine + H2O <=> 1-Organyl-2-lyso-sn-glycero-3-phosphocholine + Carboxylate (R07387, EC 3.1.1.4). Catalysed by secretory phospholipase A2: 108775483; phospholipase B1, membrane-associated: 108776053; calcium-independent phospholipase A2: iPLA2-VIA.
- 2-Acyl-1-alkyl-sn-glycero-3-phosphate => 1-Alkyl-2-acylglycerol. 2-Acyl-1-alkyl-sn-glycero-3-phosphate + H2O <=> 1-Alkyl-2-acylglycerol + Orthophosphate (R04162, EC 3.1.3.4). Catalysed by phospholipid phosphatase: wun (108781019).
- 1-Alkyl-2-acylglycerol => 1-Alkyl-2-acylglycerophosphoethanolamine. CDP-ethanolamine + 1-Alkyl-2-acylglycerol <=> CMP + 1-Alkyl-2-acylglycerophosphoethanolamine (R06364, EC 2.7.8.1). Catalysed by ethanolaminephosphotransferase: 108777854; choline/ethanolamine phosphotransferase: bbc.
- 1-Alkyl-2-acylglycerophosphoethanolamine => O-1-Alk-1-enyl-2-acyl-sn-glycero-3-phosphoethanolamine. 1-Alkyl-2-acylglycerophosphoethanolamine + 2 Ferrocytochrome b5 + Oxygen + 2 H+ <=> O-1-Alk-1-enyl-2-acyl-sn-glycero-3-phosphoethanolamine + 2 Ferricytochrome b5 + 2 H2O (R04571, EC 1.14.19.77). Catalysed by plasmanylethanolamine desaturase: Kua (108772531).
- 1-Alkyl-2-acylglycerol => 1-Radyl-2-acyl-sn-glycero-3-phosphocholine. 1-Alkyl-2-acylglycerol + CDP-choline <=> 1-Radyl-2-acyl-sn-glycero-3-phosphocholine + CMP (R07389, EC 2.7.8.2). Catalysed by choline/ethanolamine phosphotransferase: bbc.
- Acylglycerone phosphate => O-Alkylglycerone phosphate. Acylglycerone phosphate + Long-chain alcohol <=> O-Alkylglycerone phosphate + Long-chain acid anion (R04311, EC 2.5.1.26). Catalysed by alkyldihydroxyacetonephosphate synthase: Agps (108781166).
